One subsystem of EMBL GEMs Deinococcus indicus DR1, a genome-scale metabolic model of Deinococcus indicus DR1: 4 reactions and 4 genes.
The model file names no subsystems; reactions are grouped by the subsystem or pathway that their identifiers have in BiGG, VMH, KEGG or MetaCyc, so a group may be only a fragment of its pathway.

reaction | equation | compartment | EC | gene rule | PMID
Deoxyadenosine kinase | ATP + Deoxyadenosine => ADP + DAMP + H+ | cytosol | 2.7.1.76 | WP_088248926.1 | -
Deoxyguanosine kinase | ATP + Deoxyguanosine => ADP + DGMP + H+ | cytosol | 2.7.1.113, 2.7.1.145, 2.7.1.74 | WP_088248925.1 | -
Gnnuc | Guanosine + H2O => Guanine + D-Ribose | cytosol | 3.2.2.8 | WP_088247435.1 | -
Nucleoside diphosphate kinase  ATPIDP | ATP + IDP => ADP + ITP | cytosol | 2.7.4.6 | WP_055362801.1 | -

Genes: WP_088248926.1, WP_088248925.1, WP_088247435.1, WP_055362801.1

Subsystem: Purine metabolism